L-homocysteine biosynthesis in Kribbella sindirgiensis

Class: Amino-acid biosynthesis. Proteins placed by automatic annotation (unreviewed entries).

Sub-pathway: L-homocysteine from S-adenosyl-L-homocysteine
Step 1 of 1: adenosylhomocysteinase (EC 3.13.2.1). Genes: ahcY (E0H50_12985, A0A4V2M470)
  S-adenosyl-L-homocysteine + H2O = L-homocysteine + adenosine [RHEA:21708]
